Biotin metabolism - Bacteroides caccae
KEGG pathway bcac00780
Organism: Bacteroides caccae (Prokaryotes > Bacteria > Bacteroidota > Bacteroides)
Projected from a reference pathway through KEGG orthologs, so not all of it need apply to this organism.
Class: Metabolism > Metabolism of cofactors and vitamins

Biotin (vitamin H or vitamin B7) is the essential cofactor of biotin-dependent carboxylases, such as pyruvate carboxylase and acetyl-CoA carboxylase. Mammals cannot synthesize biotin, while in bacteria, fungi, and plants it is synthesized from pimelate thioester through different pathways. In E. coli and many organisms, pimelate thioester is derived from malonyl-ACP. The pathway starts with the methylation to malonyl-ACP methyl ester, followed by the fatty acid chain elongation cycle to form pimeloyl-ACP methyl ester, which is then demethylated to form pimeloyl-ACP. Pimeloyl-ACP is converted to biotin through the final four steps in the biotin bicyclic ring assembly, which are conserved among biotin-producing organisms. In B. subtilis, biotin is derived from pimeloyl-ACP formed by oxidative cleavage of long-chain acyl-ACPs. Some bacteria synthesize biotin from pimeloyl-CoA derived from pimelate. Biotin is covalently attached to biotin-dependent carboxylase by biotin protein ligase, also known as holocarboxylase synthase in mammals, to form an active holocarboxylase. After degradation of the biotinylated carboxylase into biocytin, it is further degraded by biotinidase to release free biotin, which is recycled in holocarboxylase synthesis. Biotin is catabolized by beta-oxidation of the valeric acid side chain or oxidation of sulfur in the heterocyclic ring.

Biotin biosynthesis, pimeloyl-ACP/CoA => biotin (module M00123, complete in this genome)
Step 1: Pimeloyl-[acyl-carrier protein] => 8-Amino-7-oxononanoate. Pimeloyl-[acyl-carrier protein] + L-Alanine <=> 8-Amino-7-oxononanoate + Acyl-carrier protein + CO2 (R10124, EC 2.3.1.47). Catalysed by 8-amino-7-oxononanoate synthase: CGC64_13580, CGC64_15525.
Step 2: New starting compound: Pimeloyl-CoA => 8-Amino-7-oxononanoate. Pimeloyl-CoA + L-Alanine <=> 8-Amino-7-oxononanoate + CoA + CO2 (R03210, EC 2.3.1.47). Catalysed by 8-amino-7-oxononanoate synthase: CGC64_13580, CGC64_15525.
Step 3: 8-Amino-7-oxononanoate => 7,8-Diaminononanoate. S-Adenosyl-L-methionine + 8-Amino-7-oxononanoate <=> S-Adenosyl-4-methylthio-2-oxobutanoate + 7,8-Diaminononanoate (R03231, EC 2.6.1.62). Catalysed by adenosylmethionine---8-amino-7-oxononanoate aminotransferase: CGC64_15520.
Step 4: 7,8-Diaminononanoate => Dethiobiotin. ATP + 7,8-Diaminononanoate + CO2 <=> ADP + Orthophosphate + Dethiobiotin (R03182, EC 6.3.3.3). Catalysed by dethiobiotin synthetase: CGC64_15540.
Step 5: Dethiobiotin => Biotin. Dethiobiotin + Sulfur donor + 2 S-Adenosyl-L-methionine + 2 e- + 2 H+ <=> Biotin + 2 L-Methionine + 2 5'-Deoxyadenosine (R01078, EC 2.8.1.6). Catalysed by biotin synthase: hydE (CGC64_17105).

Pimeloyl-ACP biosynthesis, BioC-BioH pathway, malonyl-ACP => pimeloyl-ACP (module M00572, partly present)
Step 1: Malonyl-[acyl-carrier protein] => Malonyl-[acp] methyl ester. S-Adenosyl-L-methionine + Malonyl-[acyl-carrier protein] <=> S-Adenosyl-L-homocysteine + Malonyl-[acp] methyl ester (R09543, EC 2.1.1.197). Catalysed by malonyl-CoA O-methyltransferase: bioC (CGC64_15535).
Step 2: Malonyl-[acp] methyl ester => 3-Ketoglutaryl-[acp] methyl ester. Malonyl-[acp] methyl ester + Malonyl-[acyl-carrier protein] <=> 3-Ketoglutaryl-[acp] methyl ester + CO2 + Acyl-carrier protein (R10115, EC 2.3.1.179). Catalysed by 3-oxoacyl-[acyl-carrier-protein] synthase II: fabF (CGC64_04335).
Step 3: 3-Ketoglutaryl-[acp] methyl ester => 3-Hydroxyglutaryl-[acp] methyl ester. 3-Ketoglutaryl-[acp] methyl ester + NADPH + H+ <=> 3-Hydroxyglutaryl-[acp] methyl ester + NADP+ (R10116, EC 1.1.1.100). Catalysed by 3-oxoacyl-[acyl-carrier protein] reductase: fabG (CGC64_05755).
Step 4: 3-Hydroxyglutaryl-[acp] methyl ester => Enoylglutaryl-[acp] methyl ester. Reaction R10117. No gene is listed for this step.
Step 5: Enoylglutaryl-[acp] methyl ester => Glutaryl-[acp] methyl ester. Enoylglutaryl-[acp] methyl ester + NADPH + H+ <=> Glutaryl-[acp] methyl ester + NADP+ (R10118, EC 1.3.1.10). Catalysed by enoyl-[acyl-carrier protein] reductase I: CGC64_07250.
Step 6: Glutaryl-[acp] methyl ester => 3-Ketopimeloyl-[acp] methyl ester. Glutaryl-[acp] methyl ester + Malonyl-[acyl-carrier protein] <=> 3-Ketopimeloyl-[acp] methyl ester + CO2 + Acyl-carrier protein (R10119, EC 2.3.1.179). Catalysed by 3-oxoacyl-[acyl-carrier-protein] synthase II: fabF.
Step 7: 3-Ketopimeloyl-[acp] methyl ester => 3-Hydroxypimeloyl-[acp] methyl ester. 3-Ketopimeloyl-[acp] methyl ester + NADPH + H+ <=> 3-Hydroxypimeloyl-[acp] methyl ester + NADP+ (R10120, EC 1.1.1.100). Catalysed by 3-oxoacyl-[acyl-carrier protein] reductase: fabG.
Step 8: 3-Hydroxypimeloyl-[acp] methyl ester => Enoylpimeloyl-[acp] methyl ester. Reaction R10121. No gene is listed for this step.
Step 9: Enoylpimeloyl-[acp] methyl ester => Pimeloyl-[acyl-carrier protein] methyl ester. Enoylpimeloyl-[acp] methyl ester + NADPH + H+ <=> Pimeloyl-[acyl-carrier protein] methyl ester + NADP+ (R10122, EC 1.3.1.10). Catalysed by enoyl-[acyl-carrier protein] reductase I: CGC64_07250.
Step 10: Pimeloyl-[acyl-carrier protein] methyl ester => Pimeloyl-[acyl-carrier protein]. Pimeloyl-[acyl-carrier protein] methyl ester + H2O <=> Pimeloyl-[acyl-carrier protein] + Methanol (R09725, EC 3.1.1.85). Catalysed by pimeloyl-[acyl-carrier protein] methyl ester esterase: CGC64_15530.

Further reactions
* 8-Amino-7-(carboxyamino)nonanoate => Dethiobiotin. 8-Amino-7-(carboxyamino)nonanoate + ATP <=> Dethiobiotin + ADP + Orthophosphate (R12934, EC 6.3.3.3). Catalysed by dethiobiotin synthetase: CGC64_15540.
* Biotin => Biotinyl-5'-AMP. ATP + Biotin <=> Diphosphate + Biotinyl-5'-AMP (R01074, EC 6.3.4.15). Catalysed by BirA family transcriptional regulator, biotin operon repressor / biotin---[acetyl-CoA-carboxylase] ligase: CGC64_00330.
* Biotinyl-5'-AMP => Holo-[carboxylase]. Biotinyl-5'-AMP + Apo-[carboxylase] <=> AMP + Holo-[carboxylase] (R05145, EC 6.3.4.15). Catalysed by BirA family transcriptional regulator, biotin operon repressor / biotin---[acetyl-CoA-carboxylase] ligase: CGC64_00330.

Modules complete in this genome
* Biotin biosynthesis, pimeloyl-ACP/CoA => biotin (M00123)
